Fluorobenzoate degradation - Alicyclobacillus curvatus
KEGG pathway acur00364
Organism: Alicyclobacillus curvatus (Prokaryotes > Bacteria > Bacilli > Alicyclobacillus)
Genes are placed on KEGG's reference pathway by orthology. The organism may not use every step.
Class: Metabolism > Xenobiotics biodegradation and metabolism

## Reactions
  5-Fluoromuconolactone => 2-Maleylacetate. 5-Fluoromuconolactone + H2O <=> 2-Maleylacetate + Hydrofluoric acid (R08120, EC 3.1.1.45). Catalysed by carboxymethylenebutenolidase: JZ785_15655.
  4-Fluoromuconolactone => 2-Maleylacetate. 4-Fluoromuconolactone + H2O <=> 2-Maleylacetate + Hydrofluoric acid (R08121, EC 3.1.1.45). Catalysed by carboxymethylenebutenolidase: JZ785_15655.
